Organism: Emiliania huxleyi CCMP1516. Proteins placed by automatic annotation (unreviewed entries).

Sub-pathway: L-homocysteine from S-adenosyl-L-homocysteine
Step 1 of 1: adenosylhomocysteinase (EC 3.13.2.1). Genes: EMIHUDRAFT_441258 (A0A0D3KFN1), EMIHUDRAFT_440113 (A0A0D3KRV3)
  S-adenosyl-L-homocysteine + H2O = L-homocysteine + adenosine [RHEA:21708]

Pathway: L-homocysteine biosynthesis (amino-acid biosynthesis) in Emiliania huxleyi CCMP1516.
